Translation factors in Algicella marina 9Alg 56

Genome GCF_009931615.1 (Alphaproteobacteria); 11 of 21 orthologous groups present.

- TufA, Translation elongation factor EF-Tu, a GTPase (COG0050): GO499_RS00680 (WP_161860369.1, 391 aa)
- Pth, Peptidyl-tRNA hydrolase (COG0193; EC 3.1.1.29): GO499_RS13845 (WP_161862725.1, 229 aa)
- PrfA, Protein chain release factor RF1 (COG0216): GO499_RS06765 (WP_161861490.1, 351 aa)
- Efp, Translation elongation factor P (EF-P)/translation initiation factor 5A (eIF-5A) (COG0231): GO499_RS10665 (WP_161862167.1, 187 aa)
- Tsf, Translation elongation factor EF-Ts (COG0264): GO499_RS05635 (WP_161861278.1, 291 aa)
- InfC, Translation initiation factor IF-3 (COG0290): GO499_RS02660 (WP_161863809.1, 181 aa)
- InfA, Translation initiation factor IF-1 (COG0361): GO499_RS09135 (WP_107495332.1, 72 aa)
- FusA, Translation elongation factor EF-G, a GTPase (COG0480): GO499_RS00670 (WP_161860367.1, 705 aa)
- InfB, Translation initiation factor IF-2, a GTPase (COG0532): GO499_RS16850 (WP_161863272.1, 834 aa)
- PrfB, Protein chain release factor PrfB (COG1186): GO499_RS05325 (WP_161861221.1, 374 aa), GO499_RS14810 (WP_161862905.1, 139 aa)
- PrfC, Peptide chain release factor RF-3 (COG4108): GO499_RS05240 (WP_161861206.1, 535 aa)
Not found in this genome: SUI1 (COG0023), SUI2 (COG1093), GCD2 (COG1184), eRF1 (COG1503), GCD7 (COG1601), TIF6 (COG1976), EFB1 (COG2092), SelB (COG3276), TEF1 (COG5256), GCD11 (COG5257)
